Molybdopterin biosynthesis in Phytoactinopolyspora mesophila

Class: Cofactor biosynthesis. Proteins placed by automatic annotation (unreviewed entries).

Member: molybdopterin molybdotransferase (EC 2.10.1.1). Genes: F7O44_14695 (A0A7K3M4S8)
  adenylyl-molybdopterin + molybdate = Mo-molybdopterin + AMP + H(+) [RHEA:35047]
Member: GTP 3',8-cyclase (EC 4.1.99.22). Genes: moaA (F7O44_04595, A0A7K3LZX8)
  GTP + AH2 + S-adenosyl-L-methionine = (8S)-3',8-cyclo-7,8-dihydroguanosine 5'-triphosphate + 5'-deoxyadenosine + L-methionine + A + H(+) [RHEA:49576]
Member: cyclic pyranopterin monophosphate synthase (EC 4.6.1.17). Genes: moaC (F7O44_14700, A0A7K3M514)
  (8S)-3',8-cyclo-7,8-dihydroguanosine 5'-triphosphate = cyclic pyranopterin phosphate + diphosphate [RHEA:49580]
Other members. Genes: F7O44_14705 (A0A7K3M4T0)
